Organism: Micromonospora matsumotoense. Proteins placed by automatic annotation (unreviewed entries).

Member: galactokinase (EC 2.7.1.6). Genes: galK (GA0070216_12269, A0A1C5AQQ4)
  alpha-D-galactose + ATP = alpha-D-galactose 1-phosphate + ADP + H(+) [RHEA:13553]
Member: UDP-glucose--hexose-1-phosphate uridylyltransferase (EC 2.7.7.12). Genes: GA0070216_103230 (A0A1C4WBK6)
  alpha-D-galactose 1-phosphate + UDP-alpha-D-glucose = alpha-D-glucose 1-phosphate + UDP-alpha-D-galactose [RHEA:13989]
Member: UDP-glucose 4-epimerase (EC 5.1.3.2). Genes: GA0070216_12268 (A0A1C5AQK7)
  UDP-alpha-D-glucose = UDP-alpha-D-galactose [RHEA:22168]

Pathway: galactose metabolism (carbohydrate metabolism) in Micromonospora matsumotoense.
